Organism: Zea mays Tzi8
Source: MaizeGDB_E2P2_Tzi8 E2P2 pathway table (computationally predicted pathway/genome database)

Steps:
1. formaldehyde + a tetrahydrofolate => a 5,10-methylenetetrahydrofolate + H2O (EC 2.1.2; spontaneous)
2. a 5,10-methylenetetrahydrofolate + NADP+ <=> a 5,10-methenyltetrahydrofolate + NADPH (EC 1.5.1.5)
   enzyme: methylenetetrahydrofolate dehydrogenase (NADP(+)), encoded by Zm00042ab100580, Zm00042ab217510, Zm00042ab371030
3. a 5,10-methenyltetrahydrofolate + H2O <=> an N10-formyltetrahydrofolate + H+ (EC 3.5.4.9)
   enzyme: methenyltetrahydrofolate cyclohydrolase, encoded by Zm00042ab100580, Zm00042ab217510, Zm00042ab371030
4. an N10-formyltetrahydrofolate + H2O => a tetrahydrofolate + formate + H+ (EC 3.5.1.10)
   enzyme: formyltetrahydrofolate deformylase, encoded by Zm00042ab423020

Genes (4): Zm00042ab100580, Zm00042ab217510, Zm00042ab371030, Zm00042ab423020

This is the pathway formaldehyde oxidation VII (THF pathway)

Identifier: PWY-7909
Pathway class: Formaldehyde Oxidation
Linked pathways: formate -> formate assimilation into 5,10-methylenetetrahydrofolate -> formate oxidation to CO2
Evidence in the reference record: computational
